Terpenoid backbone biosynthesis in Pseudoalteromonas arctica MelAa3
Subsystem of AGORA2 Pseudoalteromonas arctica MelAa3, a genome-scale metabolic model of Pseudoalteromonas arctica MelAa3, version 2.01. It holds 15 reactions and 9 genes.
Reactions are grouped by the subsystem they have in other AGORA2 strains.

reaction | equation | compartment | EC | gene rule | PMID
DXPS: 1-deoxy-D-xylulose 5-phosphate synthase | Glyceraldehyde 3-phosphate + H+ + Pyruvate -> CO2 + 1-deoxy-D-xylulose 5-phosphate | cytoplasm | 4.1.3.37 | CXF75_RS07380 | -
DXPRIr: 1-deoxy-D-xylulose reductoisomerase, reversible | 1-deoxy-D-xylulose 5-phosphate + H+ + NADPH <-> 2-C-methyl-D-erythritol 4-phosphate + NADP+ | cytoplasm | 1.1.1.267 | CXF75_RS14270 | -
MEPCT: 2-C-methyl-D-erythritol 4-phosphate cytidylyltransferase | 2-C-methyl-D-erythritol 4-phosphate + CTP + H+ -> 4-(cytidine 5-diphospho)-2-C-methyl-D-erythritol + Diphosphate | cytoplasm | 2.7.7.60 | CXF75_RS09510 | -
CDPMEK: 4-(cytidine 5-diphospho)-2-C-methyl-D-erythritol kinase | 4-(cytidine 5-diphospho)-2-C-methyl-D-erythritol + ATP -> 2-phospho-4-(cytidine 5-diphospho)-2-C-methyl-D-erythritol + ADP + H+ | cytoplasm | 2.7.1.148 | CXF75_RS05670 | -
MECDPS: 2-C-methyl-D-erythritol 2,4-cyclodiphosphate synthase | 2-phospho-4-(cytidine 5-diphospho)-2-C-methyl-D-erythritol -> 2-C-methyl-D-erythritol 2,4-cyclodiphosphate + CMP | cytoplasm | 4.6.1.12 | CXF75_RS09505 | -
MECDPDH2: 2C-methyl-D-erythritol 2,4 cyclodiphosphate dehydratase | 2-C-methyl-D-erythritol 2,4-cyclodiphosphate + NADH -> 1-hydroxy-2-methyl-2-(E)-butenyl 4-diphosphate + H2O + NAD+ | cytoplasm | 1.17.7.1 | CXF75_RS03495 | -
DMPPS: 1-hydroxy-2-methyl-2-(E)-butenyl 4-diphosphate reductase (dmpp) | 1-hydroxy-2-methyl-2-(E)-butenyl 4-diphosphate + H+ + NADH -> Dimethylallyl diphosphate + H2O + NAD+ | cytoplasm | 1.17.1.2 | CXF75_RS08640 | -
DMPPS2r: 4-hydroxy-3-methylbut-2-enyl diphosphate reductase (NADP), reversible | 1-hydroxy-2-methyl-2-(E)-butenyl 4-diphosphate + H+ + NADPH <-> Dimethylallyl diphosphate + H2O + NADP+ | cytoplasm | 1.17.1.2 | CXF75_RS08640 | -
IPDPS: 1-hydroxy-2-methyl-2-(E)-butenyl 4-diphosphate reductase (ipdp) | 1-hydroxy-2-methyl-2-(E)-butenyl 4-diphosphate + H+ + NADH -> H2O + Isopentenyl diphosphate + NAD+ | cytoplasm | 1.17.1.2 | CXF75_RS08640 | -
GGTT: geranylgeranyltranstransferase | 2-trans,6-trans,10-trans-geranylgeranyl diphosphate(3-) + Isopentenyl diphosphate -> all-trans-Pentaprenyl diphosphate + Diphosphate | cytoplasm | 2.5.1.81 | CXF75_RS19485 | -
PPTT: trans-pentaprenyltranstransferase | Isopentenyl diphosphate + all-trans-Pentaprenyl diphosphate -> all-trans-Hexaprenyl diphosphate + Diphosphate | cytoplasm | 2.5.1.90 | CXF75_RS19485 | -
HEXTT: trans-hexaprenyltranstransferase | all-trans-Hexaprenyl diphosphate + Isopentenyl diphosphate -> all-trans-Heptaprenyl diphosphate + Diphosphate | cytoplasm | 2.5.1.30 | CXF75_RS19485 | -
HETT: all-trans-Heptaprenyltransferase | all-trans-Heptaprenyl diphosphate + Isopentenyl diphosphate -> all-trans-Octaprenyl diphosphate + Diphosphate | cytoplasm | 2.5.1.90 | CXF75_RS19485 | -
IPDPS2: isopentenyl-diphosphateNAD(P)+ oxidoreductase | 1-hydroxy-2-methyl-2-(E)-butenyl 4-diphosphate + H+ + NADPH -> H2O + Isopentenyl diphosphate + NADP+ | cytoplasm | 1.17.1.2 | CXF75_RS08640 | -
SDPNPT: solanesyl-diphosphate:4-hydroxybenzoate nonaprenyltransferase | 4-hydroxybenzoate + all-trans-Nonaprenyl diphosphate; solanesyl diphosphate <-> Nonaprenyl-4-hydroxybenzoate + Diphosphate | cytoplasm | - | CXF75_RS09695 | -